Polypeptide chain elongation in Nakamurella panacisegetis

Class: Protein biosynthesis. Proteins placed by automatic annotation (unreviewed entries).

Other members. Genes: efp (SAMN04515671_0411, A0A1H0I8T5)
